Organism: Chthonomonas calidirosea T49. Proteins placed by automatic annotation (unreviewed entries).

Sub-pathway: S-adenosyl-L-methionine from L-methionine
Step 1 of 1: methionine adenosyltransferase (EC 2.5.1.6). Genes: metK (CCALI_02633, S0EZN2)
  L-methionine + ATP + H2O = S-adenosyl-L-methionine + phosphate + diphosphate [RHEA:21080]

Pathway: S-adenosyl-L-methionine biosynthesis (amino-acid biosynthesis) in Chthonomonas calidirosea T49.
